# Thiamine metabolism - Mycoplasma phocoeninasale
KEGG pathway mphn00730
Organism: Mycoplasma phocoeninasale (Prokaryotes > Bacteria > Mycoplasmatota > Mycoplasma)
The steps and any description are KEGG's general ones. This genome's genes are matched to them by orthology.
Only part of this genome's gene assignments is listed here.
Class: Metabolism > Metabolism of cofactors and vitamins

Reactions:
  Adenylyl-[sulfur-carrier protein] => Thiocarboxy-[sulfur-carrier protein]. [Enzyme]-S-sulfanylcysteine + Adenylyl-[sulfur-carrier protein] + Reduced acceptor <=> AMP + Thiocarboxy-[sulfur-carrier protein] + [Enzyme]-cysteine + Acceptor (R07461, EC 2.8.1.4). Catalysed by tRNA uracil 4-sulfurtransferase: thiI (HGG64_01985).
  Thiamin monophosphate => Thiamine. Thiamin monophosphate + H2O <=> Thiamine + Orthophosphate (R02135, EC 3.1.3.100). Catalysed by ribosome biogenesis GTPase / thiamine phosphate phosphatase: rsgA (HGG64_01335).
  Thiamin diphosphate => Thiamin monophosphate. Thiamin diphosphate + H2O <=> Thiamin monophosphate + Orthophosphate (R00615, EC 3.6.1.-). Catalysed by ribosome biogenesis GTPase / thiamine phosphate phosphatase: rsgA.
